Ribosome 30S subunit in Thermostichus lividus PCC 6715

Genome GCF_002754935.1 (Cyanobacteriota); 21 of 21 orthologous groups present.

- RpsA, Ribosomal protein S1 (COG0539): BRW62_RS08105 (WP_099799021.1, 327 aa)
- RpsB, Ribosomal protein S2 (COG0052): BRW62_RS04630 (WP_099798477.1, 258 aa)
- RpsC, Ribosomal protein S3 (COG0092): BRW62_RS00375 (WP_099797596.1, 238 aa)
- RpsD, Ribosomal protein S4 or related protein (COG0522): BRW62_RS06525 (WP_099798772.1, 202 aa)
- RpsE, Ribosomal protein S5 (COG0098): BRW62_RS00325 (WP_099797586.1, 174 aa)
- RpsF, Ribosomal protein S6 (COG0360): BRW62_RS07500 (WP_099798930.1, 114 aa)
- RpsG, Ribosomal protein S7 (COG0049): BRW62_RS04055 (WP_099798389.1, 156 aa)
- RpsH, Ribosomal protein S8 (COG0096): BRW62_RS00340 (WP_099797589.1, 133 aa)
- RpsI, Ribosomal protein S9 (COG0103): BRW62_RS00265 (WP_099797577.1, 137 aa)
- RpsJ, Ribosomal protein S10 (COG0051): BRW62_RS04040 (WP_099798386.1, 105 aa)
- RpsK, Ribosomal protein S11 (COG0100): BRW62_RS00290 (WP_099797580.1, 130 aa)
- RpsL, Ribosomal protein S12 (COG0048): BRW62_RS04060 (WP_099798390.1, 134 aa)
- RpsM, Ribosomal protein S13 (COG0099): BRW62_RS00295 (WP_099797581.1, 126 aa)
- RpsN, Ribosomal protein S14 (COG0199): BRW62_RS01270 (WP_099797778.1, 100 aa)
- RpsO, Ribosomal protein S15P/S13E (COG0184): BRW62_RS02830 (WP_099798196.1, 89 aa)
- RpsP, Ribosomal protein S16 (COG0228): BRW62_RS05155 (WP_099798567.1, 82 aa)
- RpsQ, Ribosomal protein S17 (COG0186): BRW62_RS00360 (WP_099797593.1, 82 aa)
- RpsR, Ribosomal protein S18 (COG0238): BRW62_RS03550 (WP_099798302.1, 71 aa)
- RpsS, Ribosomal protein S19 (COG0185): BRW62_RS00385 (WP_099797598.1, 92 aa)
- RpsT, Ribosomal protein S20 (COG0268): BRW62_RS10340 (WP_099799355.1, 97 aa)
- RpsU, Ribosomal protein S21 (COG0828): BRW62_RS05165 (WP_015126245.1, 57 aa)
